# gene21364-v1.0-hybrid targets

Organism: Fragaria vesca
Source: PlantRegMap
Method: promoter scan with the factor's binding motif, no further support

Genes with the motif in their promoter (218):
gene00320-v1.0-hybrid, gene00814-v1.0-hybrid, gene00976-v1.0-hybrid, gene00977-v1.0-hybrid, gene01478-v1.0-hybrid, gene01586-v1.0-hybrid, gene01631-v1.0-hybrid, gene01734-v1.0-hybrid, gene01919-v1.0-hybrid, gene02454-v1.0-hybrid, gene02531-v1.0-hybrid, gene03093-v1.0-hybrid, gene03107-v1.0-hybrid, gene03234-v1.0-hybrid, gene03410-v1.0-hybrid, gene03428-v1.0-hybrid, gene03434-v1.0-hybrid, gene03453-v1.0-hybrid, gene03563-v1.0-hybrid, gene03781-v1.0-hybrid, gene03977-v1.0-hybrid, gene04369-v1.0-hybrid, gene04375-v1.0-hybrid, gene04770-v1.0-hybrid, gene05148-v1.0-hybrid,
gene05229-v1.0-hybrid, gene05287-v1.0-hybrid, gene05288-v1.0-hybrid, gene05395-v1.0-hybrid, gene05396-v1.0-hybrid, gene05641-v1.0-hybrid, gene05760-v1.0-hybrid, gene05944-v1.0-hybrid, gene05971-v1.0-hybrid, gene06178-v1.0-hybrid, gene06436-v1.0-hybrid, gene06568-v1.0-hybrid, gene06606-v1.0-hybrid, gene06871-v1.0-hybrid, gene06925-v1.0-hybrid, gene07778-v1.0-hybrid, gene07940-v1.0-hybrid, gene08082-v1.0-hybrid, gene08083-v1.0-hybrid, gene08130-v1.0-hybrid, gene08192-v1.0-hybrid, gene08320-v1.0-hybrid, gene08347-v1.0-hybrid, gene08447-v1.0-hybrid, gene09221-v1.0-hybrid,
gene09461-v1.0-hybrid, gene09613-v1.0-hybrid, gene09867-v1.0-hybrid, gene09931-v1.0-hybrid, gene09991-v1.0-hybrid, gene10173-v1.0-hybrid, gene10202-v1.0-hybrid, gene10240-v1.0-hybrid, gene10737-v1.0-hybrid, gene10937-v1.0-hybrid, gene11567-v1.0-hybrid, gene11655-v1.0-hybrid, gene11724-v1.0-hybrid, gene11844-v1.0-hybrid, gene11895-v1.0-hybrid, gene12032-v1.0-hybrid, gene12035-v1.0-hybrid, gene12119-v1.0-hybrid, gene12211-v1.0-hybrid, gene12543-v1.0-hybrid, gene12545-v1.0-hybrid, gene12630-v1.0-hybrid, gene12771-v1.0-hybrid, gene12772-v1.0-hybrid, gene12847-v1.0-hybrid,
gene12848-v1.0-hybrid, gene13192-v1.0-hybrid, gene13393-v1.0-hybrid, gene13872-v1.0-hybrid, gene13897-v1.0-hybrid, gene14021-v1.0-hybrid, gene14160-v1.0-hybrid, gene14180-v1.0-hybrid, gene14456-v1.0-hybrid, gene14798-v1.0-hybrid, gene14916-v1.0-hybrid, gene15447-v1.0-hybrid, gene15650-v1.0-hybrid, gene15757-v1.0-hybrid, gene15837-v1.0-hybrid, gene15838-v1.0-hybrid, gene15863-v1.0-hybrid, gene15870-v1.0-hybrid, gene15928-v1.0-hybrid, gene16085-v1.0-hybrid, gene16179-v1.0-hybrid, gene16180-v1.0-hybrid, gene16531-v1.0-hybrid, gene16628-v1.0-hybrid, gene16818-v1.0-hybrid,
gene16849-v1.0-hybrid, gene17347-v1.0-hybrid, gene17348-v1.0-hybrid, gene17429-v1.0-hybrid, gene17495-v1.0-hybrid, gene17614-v1.0-hybrid, gene17673-v1.0-hybrid, gene17809-v1.0-hybrid, gene17829-v1.0-hybrid, gene17872-v1.0-hybrid, gene17920-v1.0-hybrid, gene18411-v1.0-hybrid, gene18511-v1.0-hybrid, gene18535-v1.0-hybrid, gene18759-v1.0-hybrid, gene18862-v1.0-hybrid, gene19155-v1.0-hybrid, gene19305-v1.0-hybrid, gene19433-v1.0-hybrid, gene19447-v1.0-hybrid, gene19452-v1.0-hybrid, gene19654-v1.0-hybrid, gene19866-v1.0-hybrid, gene19959-v1.0-hybrid, gene20003-v1.0-hybrid,
gene20168-v1.0-hybrid, gene20204-v1.0-hybrid, gene20233-v1.0-hybrid, gene20676-v1.0-hybrid, gene21034-v1.0-hybrid, gene21225-v1.0-hybrid, gene21324-v1.0-hybrid, gene21752-v1.0-hybrid, gene21967-v1.0-hybrid, gene22599-v1.0-hybrid, gene22801-v1.0-hybrid, gene22966-v1.0-hybrid, gene23166-v1.0-hybrid, gene23498-v1.0-hybrid, gene23877-v1.0-hybrid, gene24026-v1.0-hybrid, gene24233-v1.0-hybrid, gene24304-v1.0-hybrid, gene24360-v1.0-hybrid, gene24471-v1.0-hybrid, gene24616-v1.0-hybrid, gene24634-v1.0-hybrid, gene24769-v1.0-hybrid, gene24782-v1.0-hybrid, gene24785-v1.0-hybrid,
gene24885-v1.0-hybrid, gene24905-v1.0-hybrid, gene24983-v1.0-hybrid, gene25072-v1.0-hybrid, gene25319-v1.0-hybrid, gene25529-v1.0-hybrid, gene25629-v1.0-hybrid, gene25826-v1.0-hybrid, gene25934-v1.0-hybrid, gene26020-v1.0-hybrid, gene26493-v1.0-hybrid, gene26626-v1.0-hybrid, gene26710-v1.0-hybrid, gene26855-v1.0-hybrid, gene26963-v1.0-hybrid, gene27108-v1.0-hybrid, gene27177-v1.0-hybrid, gene27313-v1.0-hybrid, gene27631-v1.0-hybrid, gene27640-v1.0-hybrid, gene27748-v1.0-hybrid, gene27763-v1.0-hybrid, gene28017-v1.0-hybrid, gene28018-v1.0-hybrid, gene28048-v1.0-hybrid,
gene28050-v1.0-hybrid, gene28566-v1.0-hybrid, gene28839-v1.0-hybrid, gene28870-v1.0-hybrid, gene28968-v1.0-hybrid, gene29310-v1.0-hybrid, gene29378-v1.0-hybrid, gene29443-v1.0-hybrid, gene29615-v1.0-hybrid, gene29672-v1.0-hybrid, gene29787-v1.0-hybrid, gene29827-v1.0-hybrid, gene29828-v1.0-hybrid, gene29829-v1.0-hybrid, gene30007-v1.0-hybrid, gene30212-v1.0-hybrid, gene30231-v1.0-hybrid, gene30294-v1.0-hybrid, gene30432-v1.0-hybrid, gene30452-v1.0-hybrid, gene30591-v1.0-hybrid, gene30710-v1.0-hybrid, gene30968-v1.0-hybrid, gene31195-v1.0-hybrid, gene31636-v1.0-hybrid,
gene31992-v1.0-hybrid, gene32061-v1.0-hybrid, gene32281-v1.0-hybrid, gene32468-v1.0-hybrid, gene32469-v1.0-hybrid, gene32638-v1.0-hybrid, gene34017-v1.0-hybrid, gene34295-v1.0-hybrid, gene34361-v1.0-hybrid, gene34424-v1.0-hybrid, gene34476-v1.0-hybrid, gene34505-v1.0-hybrid, gene34533-v1.0-hybrid, gene34590-v1.0-hybrid, gene34623-v1.0-hybrid, gene34687-v1.0-hybrid, gene34722-v1.0-hybrid, gene35111-v1.0-hybrid
